A KEGG organism pathway
Organism: Salinispira pacifica (Prokaryotes > Bacteria > Spirochaetota > Salinispira)
Genes are placed on KEGG's reference pathway by orthology. The organism may not use every step.

Reaction sequence 1:
1. 3-Methyl-2-oxobutanoic acid + Acetyl-CoA => alpha-Isopropylmalate. alpha-Isopropylmalate + CoA <=> Acetyl-CoA + 3-Methyl-2-oxobutanoic acid + H2O (R01213, EC 2.3.3.13). Catalysed by 2-isopropylmalate synthase: L21SP2_1427, L21SP2_2400.
2. alpha-Isopropylmalate <=> (2R,3S)-3-Isopropylmalate. alpha-Isopropylmalate <=> 2-Isopropylmaleate + H2O (R03968, EC 4.2.1.33). Catalysed by 3-isopropylmalate/(R)-2-methylmalate dehydratase large subunit: L21SP2_2695; 3-isopropylmalate/(R)-2-methylmalate dehydratase small subunit: L21SP2_2694. Then: (2R,3S)-3-Isopropylmalate <=> 2-Isopropylmaleate + H2O (R04001, EC 4.2.1.33). Catalysed by 3-isopropylmalate/(R)-2-methylmalate dehydratase large subunit: L21SP2_2695; 3-isopropylmalate/(R)-2-methylmalate dehydratase small subunit: L21SP2_2694.
3. (2R,3S)-3-Isopropylmalate => 4-Methyl-2-oxopentanoate. (2R,3S)-3-Isopropylmalate + NAD+ <=> (2S)-2-Isopropyl-3-oxosuccinate + NADH + H+ (R04426, EC 1.1.1.85). Catalysed by 3-isopropylmalate dehydrogenase: L21SP2_0081. Then: 4-Methyl-2-oxopentanoate + CO2 <=> (2S)-2-Isopropyl-3-oxosuccinate (R01652). Non-enzymatic.

Reaction sequence 2 (genes listed for only part of it):
1. Pyruvate => (S)-2-Acetolactate. (S)-2-Acetolactate + CO2 <=> 2 Pyruvate (R00226, EC 2.2.1.6). Catalysed by acetolactate synthase I/II/III large subunit: L21SP2_1902; acetolactate synthase I/III small subunit: L21SP2_1903.
2. (S)-2-Acetolactate <=> 3-Hydroxy-3-methyl-2-oxobutanoic acid. Reaction R05071. No gene is listed for this step.
3. 3-Hydroxy-3-methyl-2-oxobutanoic acid <=> (R)-2,3-Dihydroxy-3-methylbutanoate. Reaction R04440. No gene is listed for this step.
4. (R)-2,3-Dihydroxy-3-methylbutanoate => 3-Methyl-2-oxobutanoic acid. (R)-2,3-Dihydroxy-3-methylbutanoate <=> 3-Methyl-2-oxobutanoic acid + H2O (R04441, EC 4.2.1.9). Catalysed by dihydroxy-acid dehydratase: L21SP2_1284, L21SP2_2769.
5. 3-Methyl-2-oxobutanoic acid => L-Valine. L-Valine + 2-Oxoglutarate <=> 3-Methyl-2-oxobutanoic acid + L-Glutamate (R01214, EC 2.6.1.42). Catalysed by branched-chain amino acid aminotransferase: L21SP2_0188.
6. New starting compound: 2-Oxobutanoate => (S)-2-Aceto-2-hydroxybutanoate. Pyruvate + 2-Oxobutanoate <=> (S)-2-Aceto-2-hydroxybutanoate + CO2 (R08648, EC 2.2.1.6). Catalysed by acetolactate synthase I/II/III large subunit: L21SP2_1902; acetolactate synthase I/III small subunit: L21SP2_1903.
7. (S)-2-Aceto-2-hydroxybutanoate <=> (R)-3-Hydroxy-3-methyl-2-oxopentanoate. Reaction R05069. No gene is listed for this step.
8. (R)-3-Hydroxy-3-methyl-2-oxopentanoate <=> (R)-2,3-Dihydroxy-3-methylpentanoate. Reaction R05068. No gene is listed for this step.
9. (R)-2,3-Dihydroxy-3-methylpentanoate => (S)-3-Methyl-2-oxopentanoic acid. (R)-2,3-Dihydroxy-3-methylpentanoate <=> (S)-3-Methyl-2-oxopentanoic acid + H2O (R05070, EC 4.2.1.9). Catalysed by dihydroxy-acid dehydratase: L21SP2_1284, L21SP2_2769.
10. (S)-3-Methyl-2-oxopentanoic acid => L-Isoleucine. L-Isoleucine + 2-Oxoglutarate <=> (S)-3-Methyl-2-oxopentanoic acid + L-Glutamate (R02199, EC 2.6.1.42). Catalysed by branched-chain amino acid aminotransferase: L21SP2_0188.

Reaction sequence 3 (genes listed for only part of it):
1. Pyruvate => (R)-2-Methylmalate. Reaction R07399. No gene is listed for this step.
2. (R)-2-Methylmalate => 2-Methylmaleate. (R)-2-Methylmalate <=> 2-Methylmaleate + H2O (R03896, EC 4.2.1.35). Catalysed by 3-isopropylmalate/(R)-2-methylmalate dehydratase large subunit: L21SP2_2695; 3-isopropylmalate/(R)-2-methylmalate dehydratase small subunit: L21SP2_2694.
3. 2-Methylmaleate => D-erythro-3-Methylmalate. 2-Methylmaleate + H2O <=> D-erythro-3-Methylmalate (R03898, EC 4.2.1.35). Catalysed by 3-isopropylmalate/(R)-2-methylmalate dehydratase large subunit: L21SP2_2695; 3-isopropylmalate/(R)-2-methylmalate dehydratase small subunit: L21SP2_2694.
4. D-erythro-3-Methylmalate => 2-Oxobutanoate. 2-Oxobutanoate + CO2 + NADH + H+ <=> D-erythro-3-Methylmalate + NAD+ (R00994, EC 1.1.1.85). Catalysed by 3-isopropylmalate dehydrogenase: L21SP2_0081.

Further reactions:
  3-Methyl-2-oxobutanoic acid <=> L-Valine. L-Valine + Pyruvate <=> 3-Methyl-2-oxobutanoic acid + L-Alanine (R01215, EC 2.6.1.66). Catalysed by valine--pyruvate aminotransferase: L21SP2_2465; alanine-synthesizing transaminase: L21SP2_1396.
  L-Leucine <=> 4-Methyl-2-oxopentanoate. L-Leucine + 2-Oxoglutarate <=> 4-Methyl-2-oxopentanoate + L-Glutamate (R01090, EC 2.6.1.42). Catalysed by branched-chain amino acid aminotransferase: L21SP2_0188.

Compounds on the reference map, across all species:
Pyruvate; Acetyl-CoA; 2-Oxobutanoate; L-Leucine; 3-Methyl-2-oxobutanoic acid; L-Valine; L-Threonine; 4-Methyl-2-oxopentanoate; L-Isoleucine; (S)-3-Methyl-2-oxopentanoic acid; 2-Methylmaleate; alpha-Isopropylmalate; (R)-2-Methylmalate; 2-Isopropylmaleate; 3-Hydroxy-3-methyl-2-oxobutanoic acid; (2S)-2-Isopropyl-3-oxosuccinate; (R)-2,3-Dihydroxy-3-methylbutanoate; (2R,3S)-3-Isopropylmalate; (S)-2-Aceto-2-hydroxybutanoate; (R)-2,3-Dihydroxy-3-methylpentanoate; (S)-2-Acetolactate; D-erythro-3-Methylmalate; (R)-3-Hydroxy-3-methyl-2-oxopentanoate

This pathway is Valine, leucine and isoleucine biosynthesis - Salinispira pacifica.
KEGG pathway slr00290
Class: Metabolism > Amino acid metabolism

Modules complete in this genome:
  Leucine biosynthesis, 2-oxoisovalerate => 2-oxoisocaproate (M00432)

Related pathways:
  Glycine, serine and threonine metabolism; Valine, leucine and isoleucine degradation; Pyruvate metabolism
